RNF126: predicted functional interactions
Reactome functional interaction network. Organism: Homo sapiens.

RNF126 has a predicted functional interaction (classifier score) with GET4 (0.88), RNF115 (0.93), UBB (0.93), UBE2D1 (0.91), UBE2D4 (0.93), UBE2E2 (0.91), UBE2N (0.92), UBL4A (0.91).